EMBL GEMs Lentzea albidocapillata NRRL B 24057: Valine, leucine, and isoleucine metabolism
Organism: Lentzea albidocapillata NRRL B 24057
17 reactions and 26 genes.
The model file names no subsystems; reactions are grouped by the subsystem or pathway that their identifiers have in BiGG, VMH, KEGG or MetaCyc, so a group may be only a fragment of its pathway.

reaction | equation | compartment | EC | gene rule | PMID
3HBCOAHL: 3-hydroxyisobutyryl-CoA hydrolase | H2O + (S)-3-Hydroxyisobutyryl-CoA → CoA + H+ + 3-Hydroxy-2-methylpropanoate | cytosol | 3.1.2.4 | WP_030476396.1 | -
HIBDkt: 3-hydroxyisobutyrate dehydrogenase | NAD+ + 3-Hydroxy-2-methylpropanoate → H+ + NADH + (S)-Methylmalonate semialdehyde | cytosol | 1.1.1.35 | WP_030478661.1 | -
ACLS: Acetolactate synthase | H+ + 2 Pyruvate → (S)-2-Acetolactate + CO2 | cytosol | 2.2.1.6 | (WP_030476869.1 and WP_051768597.1) or (WP_030478693.1 and WP_030479767.1) or (WP_030479767.1 and WP_030479768.1) | -
ACOADH2: Acyl CoA dehydrogenase  isobutyryl CoA | O2 + 2 Isobutyryl-CoA → 2 H2O + 2 2-Methylprop-2-enoyl-CoA | cytosol | 1.3.99.2 | WP_030476662.1 or WP_051771837.1 or WP_084401982.1 | -
DHAD1: Dihydroxy-acid dehydratase (2,3-dihydroxy-3-methylbutanoate) | (R)-2,3-Dihydroxy-3-methylbutanoate → 3-Methyl-2-oxobutanoate + H2O | cytosol | 4.2.1.9 | WP_030476057.1 or WP_030476277.1 or WP_030478916.1 or WP_030479771.1 or WP_030482175.1 | -
IPPS: 2-isopropylmalate synthase | 3-Methyl-2-oxobutanoate + Acetyl-CoA + H2O → 3-Carboxy-3-hydroxy-4-methylpentanoate + CoA + H+ | cytosol | 2.3.3.13 | WP_030479754.1 or WP_084402019.1 | -
IPPMIb: 2-isopropylmalate hydratase | 2-Isopropylmaleate + H2O ⇌ 3-Carboxy-3-hydroxy-4-methylpentanoate | cytosol | 4.2.1.33 | WP_030479748.1 and WP_030479749.1 | -
VALTA: Valine transaminase | 2-Oxoglutarate + L-Valine ⇌ 3-Methyl-2-oxobutanoate + L-Glutamate | cytosol | 2.6.1.6 | WP_030474597.1 | -
ILETA: Isoleucine transaminase | 2-Oxoglutarate + L-Isoleucine ⇌ (S)-3-Methyl-2-oxopentanoate + L-Glutamate | cytosol | 2.6.1.42 | WP_030474597.1 | -
LEUTA: Leucine transaminase | 2-Oxoglutarate + L-Leucine ⇌ 4-Methyl-2-oxopentanoate + L-Glutamate | cytosol | 2.6.1.67 | WP_030474597.1 | -
IPMD: 3-isopropylmalate dehydrogenase | 3-Carboxy-2-hydroxy-4-methylpentanoate + NAD+ → 3-Carboxy-4-methyl-2-oxopentanoate + H+ + NADH | cytosol | 1.1.1.85 | WP_030479759.1 | -
OMCDC: 2-Oxo-4-methyl-3-carboxypentanoate decarboxylation | 3-Carboxy-4-methyl-2-oxopentanoate + H+ → 4-Methyl-2-oxopentanoate + CO2 | cytosol | 1.1.1.85 | none (spontaneous) | -
IPPMIa: 3-isopropylmalate dehydratase | 3-Carboxy-2-hydroxy-4-methylpentanoate ⇌ 2-Isopropylmaleate + H2O | cytosol | 4.2.1.33 | WP_030479748.1 and WP_030479749.1 | -
THRD_L: L-threonine deaminase | L-Threonine → 2-Oxobutanoate + Ammonium | cytosol | 4.3.1.19 | WP_030475570.1 or WP_030480593.1 or WP_030480594.1 or WP_051771392.1 | -
ACHBS: 2-aceto-2-hydroxybutanoate synthase | 2-Oxobutanoate + H+ + Pyruvate → (S)-2-Aceto-2-hydroxybutanoate + CO2 | cytosol | 2.2.1.6 | WP_030476869.1 and WP_051768597.1 | -
KARA2: Ketol-acid reductoisomerase (2-Acetolactate) | (S)-2-Aceto-2-hydroxybutanoate + H+ + NADPH ⇌ (R)-2,3-Dihydroxy-3-methylpentanoate + NADP+ | cytosol | 1.1.1.86 | WP_030479766.1 | -
DHAD2: Dihydroxy-acid dehydratase (2,3-dihydroxy-3-methylpentanoate) | (R)-2,3-Dihydroxy-3-methylpentanoate → (S)-3-Methyl-2-oxopentanoate + H2O | cytosol | 4.2.1.9 | WP_030476057.1 or WP_030476277.1 or WP_030479771.1 or WP_030482175.1 | -

Genes: WP_030476396.1, WP_030476869.1, WP_051768597.1, WP_030478693.1, WP_030479767.1, WP_030479768.1, WP_030476662.1, WP_051771837.1, WP_084401982.1, WP_030476057.1, WP_030476277.1, WP_030478916.1, WP_030479771.1, WP_030482175.1, WP_030478661.1, WP_030474597.1, WP_030479759.1, WP_030479748.1, WP_030479749.1, WP_030479754.1, WP_084402019.1, WP_030479766.1, WP_030475570.1, WP_030480593.1, WP_030480594.1, WP_051771392.1